# Cytoskeleton organisation > microfilament network > actin polymerisation > Arp2/3 actin polymerization initiation complex > component ArpC3

Organism: Brassica rapa
Source: MapMan bin assignment (PLAZA 5.0)

Genes assigned to this bin (1):
- BraA09t37380Z

Identifier: 20.2.2.1.5
Parent bin: Cytoskeleton organisation > microfilament network > actin polymerisation > Arp2/3 actin polymerization initiation complex
